Organism: Nitrosomonas ureae. Proteins placed by automatic annotation (unreviewed entries).

Sub-pathway: glycine from L-serine
Step 1 of 1: glycine hydroxymethyltransferase (EC 2.1.2.1). Genes: glyA (SAMN05216406_10579, A0A1H2DST4)
  (6R)-5,10-methylene-5,6,7,8-tetrahydrofolate + glycine + H2O = (6S)-5,6,7,8-tetrahydrofolate + L-serine [RHEA:15481]

Pathway: glycine biosynthesis (amino-acid biosynthesis) in Nitrosomonas ureae.
